Regulon: Oropetium_20150105_05393 targets (part 4 of 4)
Species: Oropetium thomaeum
Database: PlantRegMap
Method: promoter scan with the factor's binding motif, no further support

Genes with the motif in their promoter, continued:
Oropetium_20150105_17742, Oropetium_20150105_18788, Oropetium_20150105_12704, Oropetium_20150105_01619, Oropetium_20150105_03493, Oropetium_20150105_27643, Oropetium_20150105_08261, Oropetium_20150105_13973, Oropetium_20150105_03881, Oropetium_20150105_08774, Oropetium_20150105_17294, Oropetium_20150105_14898, Oropetium_20150105_10205, Oropetium_20150105_01798, Oropetium_20150105_19018, Oropetium_20150105_01226, Oropetium_20150105_02355, Oropetium_20150105_19499, Oropetium_20150105_19451, Oropetium_20150105_23774, Oropetium_20150105_06396, Oropetium_20150105_14840, Oropetium_20150105_18738, Oropetium_20150105_19070, Oropetium_20150105_11330,
Oropetium_20150105_27868, Oropetium_20150105_06845, Oropetium_20150105_11271, Oropetium_20150105_24255, Oropetium_20150105_10636, Oropetium_20150105_17235, Oropetium_20150105_24127, Oropetium_20150105_05779, Oropetium_20150105_22646, Oropetium_20150105_03906, Oropetium_20150105_03999, Oropetium_20150105_20005, Oropetium_20150105_12046, Oropetium_20150105_20274, Oropetium_20150105_09010, Oropetium_20150105_16516, Oropetium_20150105_04107, Oropetium_20150105_27142, Oropetium_20150105_20783, Oropetium_20150105_23240, Oropetium_20150105_12247, Oropetium_20150105_05874, Oropetium_20150105_26249, Oropetium_20150105_21134, Oropetium_20150105_00351,
Oropetium_20150105_13360, Oropetium_20150105_21878, Oropetium_20150105_15787, Oropetium_20150105_28315, Oropetium_20150105_11914, Oropetium_20150105_20971, Oropetium_20150105_27270, Oropetium_20150105_05167, Oropetium_20150105_21794, Oropetium_20150105_04599, Oropetium_20150105_18657, Oropetium_20150105_04074, Oropetium_20150105_14504, Oropetium_20150105_13618, Oropetium_20150105_10830, Oropetium_20150105_06827, Oropetium_20150105_00190, Oropetium_20150105_25238, Oropetium_20150105_09086, Oropetium_20150105_20285, Oropetium_20150105_07704, Oropetium_20150105_09504, Oropetium_20150105_10782, Oropetium_20150105_17572, Oropetium_20150105_08642,
Oropetium_20150105_07436, Oropetium_20150105_05347, Oropetium_20150105_13421, Oropetium_20150105_24607, Oropetium_20150105_26534, Oropetium_20150105_17749, Oropetium_20150105_21500, Oropetium_20150105_10162, Oropetium_20150105_24738, Oropetium_20150105_03361, Oropetium_20150105_07293, Oropetium_20150105_03652, Oropetium_20150105_15012, Oropetium_20150105_03862, Oropetium_20150105_27553, Oropetium_20150105_08325, Oropetium_20150105_16102, Oropetium_20150105_22539, Oropetium_20150105_27714, Oropetium_20150105_08737, Oropetium_20150105_18273, Oropetium_20150105_25172, Oropetium_20150105_14596, Oropetium_20150105_04496, Oropetium_20150105_14333,
Oropetium_20150105_19026, Oropetium_20150105_02354, Oropetium_20150105_14781, Oropetium_20150105_00616, Oropetium_20150105_05488, Oropetium_20150105_15842, Oropetium_20150105_01728, Oropetium_20150105_10293, Oropetium_20150105_22084, Oropetium_20150105_14460, Oropetium_20150105_02366, Oropetium_20150105_06828, Oropetium_20150105_10048, Oropetium_20150105_14741, Oropetium_20150105_10301, Oropetium_20150105_08931, Oropetium_20150105_05109, Oropetium_20150105_02562, Oropetium_20150105_10402, Oropetium_20150105_06299, Oropetium_20150105_20586, Oropetium_20150105_15277, Oropetium_20150105_24183, Oropetium_20150105_07769, Oropetium_20150105_25571,
Oropetium_20150105_01604, Oropetium_20150105_22551, Oropetium_20150105_17464, Oropetium_20150105_24876, Oropetium_20150105_17821, Oropetium_20150105_21236, Oropetium_20150105_26426, Oropetium_20150105_15949, Oropetium_20150105_11812, Oropetium_20150105_14089, Oropetium_20150105_15323, Oropetium_20150105_16347, Oropetium_20150105_17315, Oropetium_20150105_18767, Oropetium_20150105_06679, Oropetium_20150105_06907, Oropetium_20150105_15354, Oropetium_20150105_27979, Oropetium_20150105_10538, Oropetium_20150105_08222, Oropetium_20150105_07787, Oropetium_20150105_23914, Oropetium_20150105_25386, Oropetium_20150105_03203, Oropetium_20150105_25004,
Oropetium_20150105_00878, Oropetium_20150105_18521, Oropetium_20150105_15365, Oropetium_20150105_24501, Oropetium_20150105_17738, Oropetium_20150105_18479, Oropetium_20150105_16989, Oropetium_20150105_24762, Oropetium_20150105_22743, Oropetium_20150105_03888, Oropetium_20150105_10053, Oropetium_20150105_04064, Oropetium_20150105_25356, Oropetium_20150105_24128, Oropetium_20150105_14705, Oropetium_20150105_22355, Oropetium_20150105_19142, Oropetium_20150105_03751, Oropetium_20150105_25636, Oropetium_20150105_27438, Oropetium_20150105_27538, Oropetium_20150105_22659, Oropetium_20150105_13315, Oropetium_20150105_10030, Oropetium_20150105_17093,
Oropetium_20150105_04436, Oropetium_20150105_11051, Oropetium_20150105_24517, Oropetium_20150105_20864, Oropetium_20150105_15567, Oropetium_20150105_20685, Oropetium_20150105_04457, Oropetium_20150105_11689, Oropetium_20150105_26211, Oropetium_20150105_06692, Oropetium_20150105_25758, Oropetium_20150105_24902, Oropetium_20150105_22472, Oropetium_20150105_09797, Oropetium_20150105_13202, Oropetium_20150105_07267, Oropetium_20150105_13466, Oropetium_20150105_07375, Oropetium_20150105_18476, Oropetium_20150105_13822, Oropetium_20150105_14211, Oropetium_20150105_01978, Oropetium_20150105_07668, Oropetium_20150105_17792, Oropetium_20150105_09258,
Oropetium_20150105_26571, Oropetium_20150105_05510, Oropetium_20150105_26480, Oropetium_20150105_09559, Oropetium_20150105_27090, Oropetium_20150105_08984, Oropetium_20150105_25207, Oropetium_20150105_07321, Oropetium_20150105_08407, Oropetium_20150105_25404, Oropetium_20150105_00963, Oropetium_20150105_12415, Oropetium_20150105_28374, Oropetium_20150105_15832, Oropetium_20150105_23530, Oropetium_20150105_04896, Oropetium_20150105_12583, Oropetium_20150105_10291, Oropetium_20150105_08644, Oropetium_20150105_09945, Oropetium_20150105_03489, Oropetium_20150105_15175, Oropetium_20150105_11301, Oropetium_20150105_06596, Oropetium_20150105_06993,
Oropetium_20150105_14368, Oropetium_20150105_11152, Oropetium_20150105_25249, Oropetium_20150105_12791, Oropetium_20150105_23086, Oropetium_20150105_06696, Oropetium_20150105_03116, Oropetium_20150105_23861, Oropetium_20150105_10507, Oropetium_20150105_15472, Oropetium_20150105_25007, Oropetium_20150105_02538, Oropetium_20150105_18490, Oropetium_20150105_06595, Oropetium_20150105_20891, Oropetium_20150105_10240, Oropetium_20150105_22564, Oropetium_20150105_07269, Oropetium_20150105_26229, Oropetium_20150105_10756, Oropetium_20150105_15355, Oropetium_20150105_20183, Oropetium_20150105_06113, Oropetium_20150105_26592, Oropetium_20150105_03392,
Oropetium_20150105_05343, Oropetium_20150105_24342, Oropetium_20150105_19797, Oropetium_20150105_13214, Oropetium_20150105_25083, Oropetium_20150105_24587, Oropetium_20150105_14388, Oropetium_20150105_24570, Oropetium_20150105_03142, Oropetium_20150105_27239, Oropetium_20150105_20820, Oropetium_20150105_10319, Oropetium_20150105_05225, Oropetium_20150105_24047, Oropetium_20150105_22463, Oropetium_20150105_04886, Oropetium_20150105_26613, Oropetium_20150105_00730, Oropetium_20150105_11134, Oropetium_20150105_11389, Oropetium_20150105_27916, Oropetium_20150105_18532, Oropetium_20150105_15425, Oropetium_20150105_28305, Oropetium_20150105_20326,
Oropetium_20150105_10676, Oropetium_20150105_06395, Oropetium_20150105_18484, Oropetium_20150105_12096, Oropetium_20150105_23665, Oropetium_20150105_20315, Oropetium_20150105_15344, Oropetium_20150105_24976, Oropetium_20150105_14376, Oropetium_20150105_16160, Oropetium_20150105_21731, Oropetium_20150105_15044, Oropetium_20150105_09181, Oropetium_20150105_10599, Oropetium_20150105_19729, Oropetium_20150105_23250, Oropetium_20150105_04228, Oropetium_20150105_05327, Oropetium_20150105_23352, Oropetium_20150105_16869, Oropetium_20150105_17229, Oropetium_20150105_04937, Oropetium_20150105_19327, Oropetium_20150105_23447, Oropetium_20150105_16937,
Oropetium_20150105_19722, Oropetium_20150105_05932, Oropetium_20150105_01876, Oropetium_20150105_04502, Oropetium_20150105_03168, Oropetium_20150105_10832, Oropetium_20150105_21325, Oropetium_20150105_08195, Oropetium_20150105_28280, Oropetium_20150105_16848, Oropetium_20150105_11424, Oropetium_20150105_03113, Oropetium_20150105_15595, Oropetium_20150105_20220, Oropetium_20150105_01422, Oropetium_20150105_13877, Oropetium_20150105_17490, Oropetium_20150105_03945, Oropetium_20150105_20187, Oropetium_20150105_06742, Oropetium_20150105_03540, Oropetium_20150105_07782, Oropetium_20150105_07659, Oropetium_20150105_26190, Oropetium_20150105_02712,
Oropetium_20150105_18548, Oropetium_20150105_18739, Oropetium_20150105_16959, Oropetium_20150105_28435, Oropetium_20150105_16746, Oropetium_20150105_04038, Oropetium_20150105_23735, Oropetium_20150105_20583, Oropetium_20150105_13968, Oropetium_20150105_11133, Oropetium_20150105_28001, Oropetium_20150105_00738, Oropetium_20150105_02409, Oropetium_20150105_06261, Oropetium_20150105_20155, Oropetium_20150105_19651, Oropetium_20150105_10063, Oropetium_20150105_24269, Oropetium_20150105_23475, Oropetium_20150105_09362, Oropetium_20150105_05178, Oropetium_20150105_18840, Oropetium_20150105_13686, Oropetium_20150105_04346, Oropetium_20150105_24202,
Oropetium_20150105_08263, Oropetium_20150105_05999, Oropetium_20150105_26704, Oropetium_20150105_20489, Oropetium_20150105_03908, Oropetium_20150105_01493, Oropetium_20150105_16343, Oropetium_20150105_23288, Oropetium_20150105_00904, Oropetium_20150105_21511, Oropetium_20150105_03061, Oropetium_20150105_09481, Oropetium_20150105_01385, Oropetium_20150105_03139, Oropetium_20150105_02742, Oropetium_20150105_26065, Oropetium_20150105_22163, Oropetium_20150105_22958, Oropetium_20150105_22590, Oropetium_20150105_26391, Oropetium_20150105_20876, Oropetium_20150105_05149, Oropetium_20150105_18960, Oropetium_20150105_16584, Oropetium_20150105_10346,
Oropetium_20150105_09940, Oropetium_20150105_08064, Oropetium_20150105_10378, Oropetium_20150105_12321, Oropetium_20150105_23002, Oropetium_20150105_04140, Oropetium_20150105_05476, Oropetium_20150105_28308, Oropetium_20150105_19317, Oropetium_20150105_05816, Oropetium_20150105_05281, Oropetium_20150105_03618, Oropetium_20150105_09857, Oropetium_20150105_15170, Oropetium_20150105_06919, Oropetium_20150105_19372, Oropetium_20150105_12314, Oropetium_20150105_12861, Oropetium_20150105_18780, Oropetium_20150105_15577, Oropetium_20150105_02128, Oropetium_20150105_10827, Oropetium_20150105_12190, Oropetium_20150105_04218, Oropetium_20150105_01602,
Oropetium_20150105_09425, Oropetium_20150105_00098, Oropetium_20150105_17369, Oropetium_20150105_04803, Oropetium_20150105_20919, Oropetium_20150105_25006, Oropetium_20150105_11939, Oropetium_20150105_18247, Oropetium_20150105_01462, Oropetium_20150105_01360, Oropetium_20150105_11817, Oropetium_20150105_01336, Oropetium_20150105_07821, Oropetium_20150105_28181, Oropetium_20150105_09304, Oropetium_20150105_05288, Oropetium_20150105_07749, Oropetium_20150105_23597, Oropetium_20150105_10026, Oropetium_20150105_08555, Oropetium_20150105_11432, Oropetium_20150105_23860, Oropetium_20150105_22660, Oropetium_20150105_02569, Oropetium_20150105_10823,
Oropetium_20150105_05067, Oropetium_20150105_04765, Oropetium_20150105_07589, Oropetium_20150105_12164, Oropetium_20150105_26459, Oropetium_20150105_22648, Oropetium_20150105_15116, Oropetium_20150105_04592, Oropetium_20150105_02746, Oropetium_20150105_22930, Oropetium_20150105_01479, Oropetium_20150105_20051, Oropetium_20150105_22315, Oropetium_20150105_13540, Oropetium_20150105_28195, Oropetium_20150105_18238, Oropetium_20150105_13000, Oropetium_20150105_02533, Oropetium_20150105_09188, Oropetium_20150105_06798, Oropetium_20150105_09650, Oropetium_20150105_26793, Oropetium_20150105_10952, Oropetium_20150105_22730, Oropetium_20150105_25294,
Oropetium_20150105_14489, Oropetium_20150105_21488, Oropetium_20150105_27581, Oropetium_20150105_25855, Oropetium_20150105_15996, Oropetium_20150105_15101, Oropetium_20150105_12444, Oropetium_20150105_17373, Oropetium_20150105_09721, Oropetium_20150105_26988, Oropetium_20150105_28067, Oropetium_20150105_11560, Oropetium_20150105_19798, Oropetium_20150105_07295, Oropetium_20150105_08841, Oropetium_20150105_23338, Oropetium_20150105_05947, Oropetium_20150105_28088, Oropetium_20150105_11916, Oropetium_20150105_15745, Oropetium_20150105_05211, Oropetium_20150105_02127, Oropetium_20150105_11068, Oropetium_20150105_19975, Oropetium_20150105_20180,
Oropetium_20150105_18864, Oropetium_20150105_20623, Oropetium_20150105_08810, Oropetium_20150105_26518, Oropetium_20150105_07376, Oropetium_20150105_17196, Oropetium_20150105_15221, Oropetium_20150105_28375, Oropetium_20150105_12484, Oropetium_20150105_14806, Oropetium_20150105_28337, Oropetium_20150105_14169, Oropetium_20150105_20555, Oropetium_20150105_03167, Oropetium_20150105_25018, Oropetium_20150105_00354, Oropetium_20150105_10458, Oropetium_20150105_23761, Oropetium_20150105_22967, Oropetium_20150105_17437, Oropetium_20150105_28344, Oropetium_20150105_04432, Oropetium_20150105_22765, Oropetium_20150105_03740, Oropetium_20150105_25011,
Oropetium_20150105_19029, Oropetium_20150105_04277, Oropetium_20150105_00463, Oropetium_20150105_28182, Oropetium_20150105_08301, Oropetium_20150105_01231, Oropetium_20150105_02835, Oropetium_20150105_25857, Oropetium_20150105_23863, Oropetium_20150105_11944, Oropetium_20150105_24828, Oropetium_20150105_22061, Oropetium_20150105_09132, Oropetium_20150105_21130, Oropetium_20150105_18477, Oropetium_20150105_04601, Oropetium_20150105_01612, Oropetium_20150105_26864, Oropetium_20150105_02774, Oropetium_20150105_20478, Oropetium_20150105_27143, Oropetium_20150105_23895, Oropetium_20150105_23683, Oropetium_20150105_00595, Oropetium_20150105_02207,
Oropetium_20150105_11194, Oropetium_20150105_09038, Oropetium_20150105_27473, Oropetium_20150105_25183, Oropetium_20150105_24692, Oropetium_20150105_05584, Oropetium_20150105_19614, Oropetium_20150105_10640, Oropetium_20150105_22366, Oropetium_20150105_20582, Oropetium_20150105_24642, Oropetium_20150105_26772, Oropetium_20150105_22455, Oropetium_20150105_04766, Oropetium_20150105_14936, Oropetium_20150105_23434, Oropetium_20150105_06746, Oropetium_20150105_25971, Oropetium_20150105_25998, Oropetium_20150105_13447, Oropetium_20150105_12162, Oropetium_20150105_07474, Oropetium_20150105_00934, Oropetium_20150105_12483, Oropetium_20150105_19966,
Oropetium_20150105_28248, Oropetium_20150105_15449, Oropetium_20150105_23961, Oropetium_20150105_11046, Oropetium_20150105_25462, Oropetium_20150105_27978, Oropetium_20150105_18872, Oropetium_20150105_16396, Oropetium_20150105_28124, Oropetium_20150105_28335, Oropetium_20150105_07880, Oropetium_20150105_05669, Oropetium_20150105_26495, Oropetium_20150105_03657, Oropetium_20150105_04706, Oropetium_20150105_27093, Oropetium_20150105_03377, Oropetium_20150105_10741, Oropetium_20150105_25632, Oropetium_20150105_13145, Oropetium_20150105_10632, Oropetium_20150105_24575, Oropetium_20150105_24601, Oropetium_20150105_10541, Oropetium_20150105_09433,
Oropetium_20150105_27793, Oropetium_20150105_16300, Oropetium_20150105_03132, Oropetium_20150105_28393, Oropetium_20150105_17445, Oropetium_20150105_21329, Oropetium_20150105_24116, Oropetium_20150105_13987, Oropetium_20150105_14579, Oropetium_20150105_15942, Oropetium_20150105_19670, Oropetium_20150105_06404, Oropetium_20150105_22464, Oropetium_20150105_27991, Oropetium_20150105_18866, Oropetium_20150105_12542, Oropetium_20150105_28439, Oropetium_20150105_07825, Oropetium_20150105_01126, Oropetium_20150105_27132, Oropetium_20150105_18142, Oropetium_20150105_01455, Oropetium_20150105_19171, Oropetium_20150105_24268, Oropetium_20150105_03262,
Oropetium_20150105_27648, Oropetium_20150105_08119, Oropetium_20150105_21648, Oropetium_20150105_24426, Oropetium_20150105_15325, Oropetium_20150105_23466, Oropetium_20150105_04867, Oropetium_20150105_05270, Oropetium_20150105_21944, Oropetium_20150105_06519, Oropetium_20150105_15852, Oropetium_20150105_01134, Oropetium_20150105_24177, Oropetium_20150105_07337, Oropetium_20150105_13399, Oropetium_20150105_00427, Oropetium_20150105_11156, Oropetium_20150105_08283, Oropetium_20150105_03169, Oropetium_20150105_02090, Oropetium_20150105_15755, Oropetium_20150105_23047, Oropetium_20150105_03298, Oropetium_20150105_06966, Oropetium_20150105_12248,
Oropetium_20150105_19778, Oropetium_20150105_21637, Oropetium_20150105_08187, Oropetium_20150105_24806, Oropetium_20150105_16455, Oropetium_20150105_15487, Oropetium_20150105_09080, Oropetium_20150105_11081, Oropetium_20150105_01810, Oropetium_20150105_03393, Oropetium_20150105_24716, Oropetium_20150105_01537, Oropetium_20150105_21338, Oropetium_20150105_06036, Oropetium_20150105_11127, Oropetium_20150105_02241, Oropetium_20150105_26294, Oropetium_20150105_06343, Oropetium_20150105_23809, Oropetium_20150105_00551, Oropetium_20150105_25828, Oropetium_20150105_03517, Oropetium_20150105_19878, Oropetium_20150105_24462, Oropetium_20150105_19697,
Oropetium_20150105_13168, Oropetium_20150105_20634, Oropetium_20150105_24695, Oropetium_20150105_09568, Oropetium_20150105_21275, Oropetium_20150105_09471, Oropetium_20150105_27190, Oropetium_20150105_23127, Oropetium_20150105_28333, Oropetium_20150105_13105, Oropetium_20150105_09316, Oropetium_20150105_12767, Oropetium_20150105_14836, Oropetium_20150105_27222, Oropetium_20150105_12996, Oropetium_20150105_27502, Oropetium_20150105_14919, Oropetium_20150105_27263, Oropetium_20150105_26522, Oropetium_20150105_07896, Oropetium_20150105_20754, Oropetium_20150105_18488, Oropetium_20150105_04625, Oropetium_20150105_18090, Oropetium_20150105_26162,
Oropetium_20150105_21056, Oropetium_20150105_15813, Oropetium_20150105_18255, Oropetium_20150105_13886, Oropetium_20150105_08967, Oropetium_20150105_15536, Oropetium_20150105_15858, Oropetium_20150105_09399, Oropetium_20150105_14461, Oropetium_20150105_17306, Oropetium_20150105_21427, Oropetium_20150105_06429, Oropetium_20150105_02218, Oropetium_20150105_17241, Oropetium_20150105_21016, Oropetium_20150105_01673, Oropetium_20150105_16478, Oropetium_20150105_17751, Oropetium_20150105_23614, Oropetium_20150105_16973, Oropetium_20150105_23833, Oropetium_20150105_15618, Oropetium_20150105_20911, Oropetium_20150105_23767, Oropetium_20150105_00405,
Oropetium_20150105_08773, Oropetium_20150105_14468, Oropetium_20150105_24763, Oropetium_20150105_06383, Oropetium_20150105_19049, Oropetium_20150105_12577, Oropetium_20150105_20240, Oropetium_20150105_22307, Oropetium_20150105_09331, Oropetium_20150105_14688, Oropetium_20150105_13394, Oropetium_20150105_01485, Oropetium_20150105_20186, Oropetium_20150105_07540, Oropetium_20150105_03518, Oropetium_20150105_24058, Oropetium_20150105_24929, Oropetium_20150105_05273, Oropetium_20150105_26727, Oropetium_20150105_24513, Oropetium_20150105_16090, Oropetium_20150105_21931, Oropetium_20150105_25846, Oropetium_20150105_09641, Oropetium_20150105_14527,
Oropetium_20150105_17318, Oropetium_20150105_21992, Oropetium_20150105_15043, Oropetium_20150105_23806, Oropetium_20150105_09276, Oropetium_20150105_20580, Oropetium_20150105_26465, Oropetium_20150105_12828, Oropetium_20150105_27294, Oropetium_20150105_17591, Oropetium_20150105_11057, Oropetium_20150105_08529, Oropetium_20150105_24395, Oropetium_20150105_08935, Oropetium_20150105_26749, Oropetium_20150105_21045, Oropetium_20150105_12029, Oropetium_20150105_00703, Oropetium_20150105_18107, Oropetium_20150105_14920, Oropetium_20150105_22339, Oropetium_20150105_11677, Oropetium_20150105_23508, Oropetium_20150105_26780, Oropetium_20150105_01372,
Oropetium_20150105_07090, Oropetium_20150105_23344, Oropetium_20150105_14273, Oropetium_20150105_09632, Oropetium_20150105_14156, Oropetium_20150105_08682, Oropetium_20150105_10772, Oropetium_20150105_17431, Oropetium_20150105_13229, Oropetium_20150105_09631, Oropetium_20150105_20564, Oropetium_20150105_21599, Oropetium_20150105_05314, Oropetium_20150105_09805, Oropetium_20150105_18167, Oropetium_20150105_17113, Oropetium_20150105_12436, Oropetium_20150105_06077, Oropetium_20150105_09046, Oropetium_20150105_00029, Oropetium_20150105_14946, Oropetium_20150105_20644, Oropetium_20150105_13374, Oropetium_20150105_26019, Oropetium_20150105_06354,
Oropetium_20150105_20935, Oropetium_20150105_26889, Oropetium_20150105_16575, Oropetium_20150105_10412, Oropetium_20150105_07288, Oropetium_20150105_14206, Oropetium_20150105_12283, Oropetium_20150105_23079, Oropetium_20150105_26979, Oropetium_20150105_14005, Oropetium_20150105_17101, Oropetium_20150105_06447, Oropetium_20150105_01669, Oropetium_20150105_01445, Oropetium_20150105_23815, Oropetium_20150105_25501, Oropetium_20150105_06847, Oropetium_20150105_07669, Oropetium_20150105_15803, Oropetium_20150105_25491, Oropetium_20150105_09019, Oropetium_20150105_23230, Oropetium_20150105_11121, Oropetium_20150105_18629, Oropetium_20150105_10911,
Oropetium_20150105_12579, Oropetium_20150105_16264, Oropetium_20150105_22048, Oropetium_20150105_04269, Oropetium_20150105_23794, Oropetium_20150105_24911, Oropetium_20150105_08597, Oropetium_20150105_17392, Oropetium_20150105_08203, Oropetium_20150105_25901, Oropetium_20150105_21605, Oropetium_20150105_18268, Oropetium_20150105_26132, Oropetium_20150105_11844, Oropetium_20150105_22847, Oropetium_20150105_09751, Oropetium_20150105_25660, Oropetium_20150105_12254, Oropetium_20150105_11231, Oropetium_20150105_24562, Oropetium_20150105_16353, Oropetium_20150105_08829, Oropetium_20150105_24400, Oropetium_20150105_13325, Oropetium_20150105_26288,
Oropetium_20150105_16403, Oropetium_20150105_27253, Oropetium_20150105_18587, Oropetium_20150105_23977, Oropetium_20150105_04501, Oropetium_20150105_25521, Oropetium_20150105_02374, Oropetium_20150105_16161, Oropetium_20150105_22407, Oropetium_20150105_20034, Oropetium_20150105_25547, Oropetium_20150105_16012, Oropetium_20150105_05470, Oropetium_20150105_12124, Oropetium_20150105_20497, Oropetium_20150105_23620, Oropetium_20150105_10261, Oropetium_20150105_05890, Oropetium_20150105_18881, Oropetium_20150105_27735, Oropetium_20150105_28036, Oropetium_20150105_22379, Oropetium_20150105_03211, Oropetium_20150105_15593, Oropetium_20150105_22196,
Oropetium_20150105_23591, Oropetium_20150105_02322, Oropetium_20150105_26061, Oropetium_20150105_25658, Oropetium_20150105_27798, Oropetium_20150105_01691, Oropetium_20150105_04582, Oropetium_20150105_08238, Oropetium_20150105_26275, Oropetium_20150105_11516, Oropetium_20150105_01007, Oropetium_20150105_17188, Oropetium_20150105_15311, Oropetium_20150105_23092, Oropetium_20150105_26305, Oropetium_20150105_02524, Oropetium_20150105_22952, Oropetium_20150105_15462, Oropetium_20150105_27258, Oropetium_20150105_20370, Oropetium_20150105_16768, Oropetium_20150105_20327, Oropetium_20150105_26544, Oropetium_20150105_02057, Oropetium_20150105_12555,
Oropetium_20150105_02402, Oropetium_20150105_05221, Oropetium_20150105_23082, Oropetium_20150105_03486, Oropetium_20150105_07404, Oropetium_20150105_23393, Oropetium_20150105_11195, Oropetium_20150105_15598, Oropetium_20150105_20222, Oropetium_20150105_03041, Oropetium_20150105_16378, Oropetium_20150105_08678, Oropetium_20150105_24731, Oropetium_20150105_26959, Oropetium_20150105_20297, Oropetium_20150105_18354, Oropetium_20150105_19056, Oropetium_20150105_10170, Oropetium_20150105_05262, Oropetium_20150105_00437, Oropetium_20150105_26638, Oropetium_20150105_00735, Oropetium_20150105_08727, Oropetium_20150105_13729, Oropetium_20150105_00461,
Oropetium_20150105_09458, Oropetium_20150105_02952, Oropetium_20150105_19343, Oropetium_20150105_03092, Oropetium_20150105_06563, Oropetium_20150105_25526, Oropetium_20150105_13470, Oropetium_20150105_10260, Oropetium_20150105_26577, Oropetium_20150105_27164, Oropetium_20150105_17501, Oropetium_20150105_15212, Oropetium_20150105_23446, Oropetium_20150105_14186, Oropetium_20150105_10417, Oropetium_20150105_10196, Oropetium_20150105_15626, Oropetium_20150105_24154, Oropetium_20150105_24844, Oropetium_20150105_15090, Oropetium_20150105_10953, Oropetium_20150105_27194, Oropetium_20150105_18275, Oropetium_20150105_09294, Oropetium_20150105_05435,
Oropetium_20150105_02458, Oropetium_20150105_27061, Oropetium_20150105_16718, Oropetium_20150105_15097, Oropetium_20150105_18994, Oropetium_20150105_18779, Oropetium_20150105_13163, Oropetium_20150105_20953, Oropetium_20150105_23752, Oropetium_20150105_17485, Oropetium_20150105_01220, Oropetium_20150105_19700, Oropetium_20150105_14314, Oropetium_20150105_19402, Oropetium_20150105_09511, Oropetium_20150105_05088, Oropetium_20150105_19230, Oropetium_20150105_23100, Oropetium_20150105_19806, Oropetium_20150105_06684, Oropetium_20150105_20159, Oropetium_20150105_19055, Oropetium_20150105_22456, Oropetium_20150105_22236, Oropetium_20150105_13454,
Oropetium_20150105_01574, Oropetium_20150105_25952, Oropetium_20150105_12990, Oropetium_20150105_19817, Oropetium_20150105_04977, Oropetium_20150105_17750, Oropetium_20150105_22375, Oropetium_20150105_09567, Oropetium_20150105_16953, Oropetium_20150105_22514, Oropetium_20150105_03085, Oropetium_20150105_20150, Oropetium_20150105_13972, Oropetium_20150105_25761, Oropetium_20150105_18213, Oropetium_20150105_14963, Oropetium_20150105_03659, Oropetium_20150105_15885, Oropetium_20150105_14096, Oropetium_20150105_14847, Oropetium_20150105_12395, Oropetium_20150105_02564, Oropetium_20150105_20907, Oropetium_20150105_21368, Oropetium_20150105_27565,
Oropetium_20150105_25809, Oropetium_20150105_23154, Oropetium_20150105_23142, Oropetium_20150105_21871, Oropetium_20150105_26952, Oropetium_20150105_03967, Oropetium_20150105_17466, Oropetium_20150105_00985, Oropetium_20150105_05340, Oropetium_20150105_20885, Oropetium_20150105_16564, Oropetium_20150105_01451, Oropetium_20150105_00336, Oropetium_20150105_25099, Oropetium_20150105_26021, Oropetium_20150105_06193, Oropetium_20150105_21767, Oropetium_20150105_08411, Oropetium_20150105_16212, Oropetium_20150105_03630, Oropetium_20150105_24740, Oropetium_20150105_12261, Oropetium_20150105_12508, Oropetium_20150105_02361, Oropetium_20150105_09313,
Oropetium_20150105_18080, Oropetium_20150105_24636, Oropetium_20150105_27698, Oropetium_20150105_09366, Oropetium_20150105_11102, Oropetium_20150105_10833, Oropetium_20150105_23499, Oropetium_20150105_27559, Oropetium_20150105_18248, Oropetium_20150105_09206, Oropetium_20150105_18224, Oropetium_20150105_16775, Oropetium_20150105_12535, Oropetium_20150105_26051, Oropetium_20150105_13612, Oropetium_20150105_25556, Oropetium_20150105_18937, Oropetium_20150105_24068, Oropetium_20150105_20792, Oropetium_20150105_19041, Oropetium_20150105_10120, Oropetium_20150105_07645, Oropetium_20150105_26961, Oropetium_20150105_12366, Oropetium_20150105_24009,
Oropetium_20150105_23133, Oropetium_20150105_13173, Oropetium_20150105_18320, Oropetium_20150105_14292, Oropetium_20150105_00741, Oropetium_20150105_05317, Oropetium_20150105_23239, Oropetium_20150105_22715, Oropetium_20150105_09609, Oropetium_20150105_02003, Oropetium_20150105_04660, Oropetium_20150105_17639, Oropetium_20150105_27441, Oropetium_20150105_13836, Oropetium_20150105_18072, Oropetium_20150105_06228, Oropetium_20150105_10450, Oropetium_20150105_02886, Oropetium_20150105_09354, Oropetium_20150105_24771, Oropetium_20150105_21855, Oropetium_20150105_19886, Oropetium_20150105_27124, Oropetium_20150105_08885, Oropetium_20150105_17283,
Oropetium_20150105_18771, Oropetium_20150105_06913, Oropetium_20150105_03130, Oropetium_20150105_02037, Oropetium_20150105_17193, Oropetium_20150105_06335, Oropetium_20150105_09941, Oropetium_20150105_20416, Oropetium_20150105_26820, Oropetium_20150105_02121, Oropetium_20150105_15485, Oropetium_20150105_08442, Oropetium_20150105_03305, Oropetium_20150105_20364, Oropetium_20150105_04768, Oropetium_20150105_15468, Oropetium_20150105_03552, Oropetium_20150105_27192, Oropetium_20150105_28200
